Pathway: Cysteine and methionine metabolism - Tsuneonella flava
KEGG pathway tfv00270
Organism: Tsuneonella flava (Prokaryotes > Bacteria > Alphaproteobacteria > Tsuneonella)
Derived from the reference map by orthology, which does not show that the pathway is active here.
Class: Metabolism > Amino acid metabolism

[Cysteine biosynthesis, serine => cysteine (module M00021, complete in this genome)]
1. L-Serine <=> O-Acetyl-L-serine. L-Serine + Acetyl-CoA <=> O-Acetyl-L-serine + CoA (R00586, EC 2.3.1.30). Catalysed by serine O-acetyltransferase: IDJ81_09720.
2. O-Acetyl-L-serine + Hydrogen sulfide => L-Cysteine. O-Acetyl-L-serine + Hydrogen sulfide <=> L-Cysteine + Acetate (R00897, EC 2.5.1.47). Catalysed by cysteine synthase: IDJ81_07705, cysK (IDJ81_12205).

[Methionine biosynthesis, aspartate => homoserine => methionine (module M00017, partly present)]
1. L-Aspartate => 4-Phospho-L-aspartate. ATP + L-Aspartate <=> ADP + 4-Phospho-L-aspartate (R00480, EC 2.7.2.4). Catalysed by aspartate kinase: IDJ81_06585.
2. 4-Phospho-L-aspartate => L-Aspartate 4-semialdehyde. L-Aspartate 4-semialdehyde + Orthophosphate + NADP+ <=> 4-Phospho-L-aspartate + NADPH + H+ (R02291, EC 1.2.1.11). Catalysed by aspartate-semialdehyde dehydrogenase: IDJ81_10275.
3. L-Aspartate 4-semialdehyde <=> L-Homoserine. L-Homoserine + NAD+ <=> L-Aspartate 4-semialdehyde + NADH + H+ (R01773, EC 1.1.1.3). Catalysed by homoserine dehydrogenase: IDJ81_03995. Alternatively: L-Homoserine + NADP+ <=> L-Aspartate 4-semialdehyde + NADPH + H+ (R01775, EC 1.1.1.3). Catalysed by homoserine dehydrogenase: IDJ81_03995.
4. L-Homoserine <=> O-Succinyl-L-homoserine. Succinyl-CoA + L-Homoserine <=> CoA + O-Succinyl-L-homoserine (R01777, EC 2.3.1.46). Catalysed by homoserine O-acetyltransferase/O-succinyltransferase: IDJ81_06485.
5. O-Succinyl-L-homoserine => L-Cystathionine. Reaction R03260. No gene is listed for this step.
6. From the product of step 3: L-Homoserine => O-Phospho-L-homoserine. Reaction R01771. No gene is listed for this step.
7. O-Phospho-L-homoserine => L-Cystathionine. Reaction R13363. No gene is listed for this step.
8. L-Cystathionine => L-Homocysteine. L-Cystathionine + H2O <=> L-Homocysteine + Ammonia + Pyruvate (R01286, EC 4.4.1.13). Catalysed by cysteine-S-conjugate beta-lyase: metC (IDJ81_08775).
9. L-Homocysteine => L-Methionine. 5-Methyltetrahydrofolate + L-Homocysteine <=> Tetrahydrofolate + L-Methionine (R00946, EC 2.1.1.13). Catalysed by 5-methyltetrahydrofolate--homocysteine methyltransferase: IDJ81_07285, metH (IDJ81_07290).

[Methionine degradation (module M00035, partly present)]
1. L-Methionine => S-Adenosyl-L-methionine. Orthophosphate + Diphosphate + S-Adenosyl-L-methionine <=> ATP + L-Methionine + H2O (R00177, EC 2.5.1.6). Catalysed by S-adenosylmethionine synthetase: IDJ81_01455.
2. S-Adenosyl-L-methionine => S-Adenosyl-L-homocysteine. Reaction R04858. No gene is listed for this step.
3. S-Adenosyl-L-homocysteine => L-Homocysteine. S-Adenosyl-L-homocysteine + H2O <=> Adenosine + L-Homocysteine (R00192, EC 3.13.2.1). Catalysed by adenosylhomocysteinase: IDJ81_12495.
4. L-Serine + L-Homocysteine => L-Cystathionine. Reaction R01290. No gene is listed for this step.

[Further reactions]
  5'-Methylthioadenosine => S-Methyl-5-thio-D-ribose 1-phosphate. 5'-Methylthioadenosine + Orthophosphate <=> Adenine + S-Methyl-5-thio-D-ribose 1-phosphate (R01402, EC 2.4.2.28). Catalysed by 5'-methylthioadenosine phosphorylase: mtnP (IDJ81_14800); purine-nucleoside/S-methyl-5'-thioadenosine phosphorylase / adenosine deaminase: pgeF (IDJ81_03875).
  4-Methylthio-2-oxobutanoic acid => L-Methionine. 4-Methylthio-2-oxobutanoic acid + L-Glutamate <=> L-Methionine + 2-Oxoglutarate (R07396, EC 2.6.1.57). Catalysed by aromatic-amino-acid transaminase: IDJ81_00875.
  L-Methionine => Methanethiol. L-Methionine + H2O <=> Methanethiol + Ammonia + 2-Oxobutanoate (R00654, EC 4.4.1.11). Catalysed by methionine-gamma-lyase: IDJ81_13010.
  Methanethiol => L-Methionine. O-Acetyl-L-homoserine + Methanethiol <=> L-Methionine + Acetate (R00651, EC 2.5.1.49). Catalysed by O-acetylhomoserine (thiol)-lyase: IDJ81_08795.
  L-Homoserine => O-Acetyl-L-homoserine. Acetyl-CoA + L-Homoserine <=> CoA + O-Acetyl-L-homoserine (R01776, EC 2.3.1.31). Catalysed by homoserine O-acetyltransferase/O-succinyltransferase: IDJ81_06485.
  O-Acetyl-L-homoserine => L-Homocysteine. O-Acetyl-L-homoserine + Hydrogen sulfide <=> L-Homocysteine + Acetate (R01287, EC 2.5.1.49). Catalysed by O-acetylhomoserine (thiol)-lyase: IDJ81_08795.
  O-Acetyl-L-homoserine => L-Homocysteine. O-Acetyl-L-homoserine + Thiosulfate + Thioredoxin + H+ <=> L-Homocysteine + Sulfite + Thioredoxin disulfide + Acetate (R02026). Catalysed by O-acetylhomoserine (thiol)-lyase: IDJ81_08795.
  2-Oxobutanoate <=> (S)-2-Aminobutanoate. (S)-2-Aminobutanoate + 2-Oxoglutarate <=> 2-Oxobutanoate + L-Glutamate (R10991, EC 2.6.1.42). Catalysed by branched-chain amino acid aminotransferase: IDJ81_04190, IDJ81_09135.
  (S)-2-Aminobutanoate => gamma-L-Glutamyl-L-2-aminobutyrate. ATP + L-Glutamate + (S)-2-Aminobutanoate <=> ADP + Orthophosphate + gamma-L-Glutamyl-L-2-aminobutyrate (R10993, EC 6.3.2.2). Catalysed by glutamate---cysteine ligase: IDJ81_00420.
  O-Succinyl-L-homoserine => L-Homocysteine. O-Succinyl-L-homoserine + Hydrogen sulfide <=> L-Homocysteine + Succinate (R01288, EC 2.5.1.-). Catalysed by O-succinylhomoserine sulfhydrylase: IDJ81_05780.
  L-Cysteine <=> Pyruvate. L-Cysteine + H2O <=> Hydrogen sulfide + Pyruvate + Ammonia (R00782, EC 4.4.1.13, 4.4.1.28). Catalysed by cysteine-S-conjugate beta-lyase: metC; L-cysteine desulfidase: IDJ81_05705.
  Mercaptopyruvate => Pyruvate. Mercaptopyruvate + Thioredoxin <=> Hydrogen sulfide + Pyruvate + Thioredoxin disulfide (R03105, EC 2.8.1.2). Catalysed by thiosulfate/3-mercaptopyruvate sulfurtransferase: IDJ81_08780.
  L-Cysteine <=> D-Cysteine (R00903, EC 5.1.1.10). Catalysed by amino-acid racemase: IDJ81_09345.
  L-Cystine => Thiocysteine. L-Cystine + H2O <=> Pyruvate + Ammonia + Thiocysteine (R02408, EC 4.4.1.13). Catalysed by cysteine-S-conjugate beta-lyase: metC.
  L-Serine => Dehydroalanine. L-Serine <=> Dehydroalanine + H2O (R00590, EC 4.3.1.17). Catalysed by L-serine dehydratase: IDJ81_06340.
  O-Phospho-L-serine <=> 3-Phosphonooxypyruvate. O-Phospho-L-serine + 2-Oxoglutarate <=> 3-Phosphonooxypyruvate + L-Glutamate (R04173, EC 2.6.1.52). Catalysed by phosphoserine aminotransferase: IDJ81_08845.
  3-Phosphonooxypyruvate <=> 3-Phospho-D-glycerate. 3-Phospho-D-glycerate + NAD+ <=> 3-Phosphonooxypyruvate + NADH + H+ (R01513, EC 1.1.1.95). Catalysed by D-3-phosphoglycerate dehydrogenase / 2-oxoglutarate reductase: IDJ81_08850.
  O-Phospho-L-serine => L-Cysteine. O-Phospho-L-serine + Hydrogen sulfide <=> L-Cysteine + Orthophosphate (R07274, EC 2.5.1.47). Catalysed by cysteine synthase: IDJ81_07705, cysK.
  L-Methionine S-oxide => L-Methionine. L-Methionine + Thioredoxin disulfide + H2O <=> L-Methionine S-oxide + Thioredoxin (R02025, EC 1.8.4.14). Catalysed by L-methionine (R)-S-oxide reductase: IDJ81_02625.
  (2R)-3-Sulfolactate <=> 3-Sulfopyruvate. (2R)-3-Sulfolactate + NAD+ <=> 3-Sulfopyruvate + NADH + H+ (R07136, EC 1.1.1.37). Catalysed by malate dehydrogenase: mdh (IDJ81_13125).

[Modules complete in this genome]
  Cysteine biosynthesis, serine => cysteine (M00021)
